Lipoprotein biosynthesis (diacylglyceryl transfer) in Hymenobacter nivis

Class: Protein modification. Proteins placed by automatic annotation (unreviewed entries).

Member: phosphatidylglycerol--prolipoprotein diacylglyceryl transferase (EC 2.5.1.145). Genes: lgt (DDQ68_19960, A0A2Z3GRW5), lgt (EAH73_03550, A0A502HGD8)
  L-cysteinyl-[prolipoprotein] + a 1,2-diacyl-sn-glycero-3-phospho-(1'-sn-glycerol) = an S-1,2-diacyl-sn-glyceryl-L-cysteinyl-[prolipoprotein] + sn-glycerol 1-phosphate + H(+) [RHEA:56712]
